# Gpr141
Organism: Rattus norvegicus (translated from human by orthology)
Evidence: text mining, prediction, high-throughput screens or automatic expansion of pathway diagrams; not curated as such by hand
Identifier: A0A8I5ZXM0

Text-mined or predicted regulation:
- Transcription factors without a cited paper, each regulates transcription of Gpr141: A0A8I5ZMQ8, Tp53 [PAZAR, DoRothEA confidence D]; A0A8I6AKC1, Bmal1, Nr4a1, Spi1, Terf1, Terf2 [ReMap, DoRothEA confidence D]; Ep300 [ENCODE-distal]